# Amino sugar and nucleotide sugar metabolism - Janthinobacterium lividum
KEGG pathway jlv00520
Organism: Janthinobacterium lividum (Prokaryotes > Bacteria > Betaproteobacteria > Janthinobacterium)
Genes are placed on KEGG's reference pathway by orthology. The organism may not use every step.
Class: Metabolism > Glycan biosynthesis and metabolism

UDP-MurNAc biosynthesis, Fru-6P => UDP-MurNAc (module M00995, complete in this genome):
Step 1: D-Fructose 6-phosphate => D-Glucosamine 6-phosphate. L-Glutamine + D-Fructose 6-phosphate <=> L-Glutamate + D-Glucosamine 6-phosphate (R00768, EC 2.6.1.16). Catalysed by glutamine---fructose-6-phosphate transaminase (isomerizing): glmS (G3257_01375), G3257_07380.
Step 2: D-Glucosamine 6-phosphate <=> alpha-D-Glucosamine 1-phosphate. alpha-D-Glucosamine 1-phosphate <=> D-Glucosamine 6-phosphate (R02060, EC 5.4.2.10). Catalysed by phosphoglucosamine mutase: glmM (G3257_12520).
Step 3: alpha-D-Glucosamine 1-phosphate => N-Acetyl-alpha-D-glucosamine 1-phosphate. Acetyl-CoA + alpha-D-Glucosamine 1-phosphate <=> CoA + N-Acetyl-alpha-D-glucosamine 1-phosphate (R05332, EC 2.3.1.157). Catalysed by bifunctional UDP-N-acetylglucosamine pyrophosphorylase / glucosamine-1-phosphate N-acetyltransferase: glmU (G3257_01405).
Step 4: N-Acetyl-alpha-D-glucosamine 1-phosphate => UDP-N-acetyl-alpha-D-glucosamine. UTP + N-Acetyl-alpha-D-glucosamine 1-phosphate <=> Diphosphate + UDP-N-acetyl-alpha-D-glucosamine (R00416, EC 2.7.7.23). Catalysed by bifunctional UDP-N-acetylglucosamine pyrophosphorylase / glucosamine-1-phosphate N-acetyltransferase: glmU.
Step 5: UDP-N-acetyl-alpha-D-glucosamine => UDP-N-acetyl-3-(1-carboxyvinyl)-D-glucosamine. Phosphoenolpyruvate + UDP-N-acetyl-alpha-D-glucosamine <=> UDP-N-acetyl-3-(1-carboxyvinyl)-D-glucosamine + Orthophosphate (R00660, EC 2.5.1.7). Catalysed by UDP-N-acetylglucosamine 1-carboxyvinyltransferase: murA (G3257_00575).
Step 6: UDP-N-acetyl-3-(1-carboxyvinyl)-D-glucosamine => UDP-N-acetylmuramate. UDP-N-acetylmuramate + NAD+ <=> UDP-N-acetyl-3-(1-carboxyvinyl)-D-glucosamine + NADH + H+ (R03191, EC 1.3.1.98). Catalysed by UDP-N-acetylmuramate dehydrogenase: murB (G3257_08710). Alternatively: UDP-N-acetylmuramate + NADP+ <=> UDP-N-acetyl-3-(1-carboxyvinyl)-D-glucosamine + NADPH + H+ (R03192, EC 1.3.1.98). Catalysed by UDP-N-acetylmuramate dehydrogenase: murB.

UDP-MurNAc biosynthesis, anhMurNAc => UDP-MurNAc (module M00996, complete in this genome):
Step 1: 1,6-Anhydro-N-acetyl-beta-muramate => N-Acetylmuramic acid 6-phosphate. ATP + 1,6-Anhydro-N-acetyl-beta-muramate + H2O <=> ADP + N-Acetylmuramic acid 6-phosphate (R12755, EC 2.7.1.170). Catalysed by anhydro-N-acetylmuramic acid kinase: G3257_05110.
Step 2: N-Acetylmuramic acid 6-phosphate => N-Acetylmuramate. N-Acetylmuramic acid 6-phosphate + H2O <=> N-Acetylmuramate + Orthophosphate (R11785, EC 3.1.3.105). Catalysed by N-acetyl-D-muramate 6-phosphate phosphatase: G3257_07780.
Step 3: N-Acetylmuramate => N-Acetylmuramic acid alpha-1-phosphate. N-Acetylmuramate + ATP <=> N-Acetylmuramic acid alpha-1-phosphate + ADP (R11024, EC 2.7.1.221). Catalysed by N-acetylmuramate 1-kinase: G3257_27640.
Step 4: N-Acetylmuramic acid alpha-1-phosphate => UDP-N-acetylmuramate. N-Acetylmuramic acid alpha-1-phosphate + UTP <=> UDP-N-acetylmuramate + Diphosphate (R11025, EC 2.7.7.99). Catalysed by N-acetyl-alpha-D-muramate 1-phosphate uridylyltransferase: G3257_27645.

UDP-Glc biosynthesis, Glc => UDP-Glc (module M00549, complete in this genome):
Step 1: alpha-D-Glucose => alpha-D-Glucose 6-phosphate. ATP + alpha-D-Glucose <=> ADP + alpha-D-Glucose 6-phosphate (R01786, EC 2.7.1.2). Catalysed by glucokinase: G3257_06730, G3257_12855.
Step 2: alpha-D-Glucose 6-phosphate <=> D-Glucose 1-phosphate. D-Glucose 1-phosphate <=> alpha-D-Glucose 6-phosphate (R00959, EC 5.4.2.2). Catalysed by phosphoglucomutase: G3257_24370; phosphomannomutase / phosphoglucomutase: G3257_25575.
Step 3: D-Glucose 1-phosphate <=> UDP-glucose. UTP + D-Glucose 1-phosphate <=> Diphosphate + UDP-glucose (R00289, EC 2.7.7.9). Catalysed by UTP--glucose-1-phosphate uridylyltransferase: galU (G3257_13655).

GDP-Man biosynthesis, Fru-6P => GDP-Man (module M01000, complete in this genome):
Step 1: D-Fructose 6-phosphate <=> D-Mannose 6-phosphate. D-Mannose 6-phosphate <=> D-Fructose 6-phosphate (R00772, EC 5.3.1.8). Catalysed by mannose-1-phosphate guanylyltransferase / mannose-6-phosphate isomerase: G3257_08350, G3257_27305.
Step 2: D-Mannose 6-phosphate <=> D-Mannose 1-phosphate (R01818, EC 5.4.2.8). Catalysed by phosphomannomutase / phosphoglucomutase: G3257_25575.
Step 3: D-Mannose 1-phosphate <=> GDP-mannose. GTP + D-Mannose 1-phosphate <=> Diphosphate + GDP-mannose (R00885, EC 2.7.7.13). Catalysed by mannose-1-phosphate guanylyltransferase / mannose-6-phosphate isomerase: G3257_08350, G3257_27305.

Further reactions:
* UDP-glucose => UDP-glucuronate. UDP-glucose + H2O + 2 NAD+ <=> UDP-glucuronate + 2 NADH + 2 H+ (R00286, EC 1.1.1.22). Catalysed by UDPglucose 6-dehydrogenase: G3257_07855.
* N-Acetyl-D-glucosamine => N-Acetyl-D-glucosamine 6-phosphate. ATP + N-Acetyl-D-glucosamine <=> ADP + N-Acetyl-D-glucosamine 6-phosphate (R01201, EC 2.7.1.59). Catalysed by N-acetylglucosamine kinase: G3257_14690.
* UDP-glucose <=> UDP-alpha-D-galactose (R00291, EC 5.1.3.2). Catalysed by UDP-glucose 4-epimerase: galE (G3257_27280).
* Chitin => N-Acetyl-D-glucosamine. Chitin + H2O <=> N-Acetyl-D-glucosamine + Chitin (R01206, EC 3.2.1.14). Catalysed by chitinase: G3257_07335, G3257_10515, G3257_15960, G3257_22000.
* N-Acetyl-D-glucosamine 6-phosphate => D-Glucosamine 6-phosphate. N-Acetyl-D-glucosamine 6-phosphate + H2O <=> D-Glucosamine 6-phosphate + Acetate (R02059, EC 3.5.1.25). Catalysed by N-acetylglucosamine-6-phosphate deacetylase: nagA (G3257_07385), G3257_14675.
* N-Acetyl-D-glucosamine => N-Acetyl-alpha-D-glucosamine 1-phosphate. N-Acetyl-D-glucosamine + ATP <=> N-Acetyl-alpha-D-glucosamine 1-phosphate + ADP (R08968, EC 2.7.1.162, 2.7.1.-). Catalysed by N-acetylmuramate 1-kinase: G3257_27640.
* D-Glucosamine => D-Glucosamine 6-phosphate. ATP + D-Glucosamine <=> ADP + D-Glucosamine 6-phosphate (R01961, EC 2.7.1.8). Catalysed by glucosamine kinase: G3257_07395.
* Chitin => Chitobiose. Chitin + H2O <=> Chitobiose + Chitin (R02334, EC 3.2.1.14). Catalysed by chitinase: G3257_07335, G3257_10515, G3257_15960, G3257_22000.
* Chitobiose => N-Acetyl-D-glucosamine. Chitobiose + H2O <=> 2 N-Acetyl-D-glucosamine (R00022, EC 3.2.1.52). Catalysed by beta-N-acetylhexosaminidase: nagZ (G3257_27720).
* N-Acetylmuramic acid 6-phosphate <=> N-Acetyl-D-glucosamine 6-phosphate. (R)-Lactate + N-Acetyl-D-glucosamine 6-phosphate <=> N-Acetylmuramic acid 6-phosphate + H2O (R08555, EC 4.2.1.126). Catalysed by N-acetylmuramic acid 6-phosphate etherase: G3257_00890.
* alpha-D-Glucose 6-phosphate <=> beta-D-Fructose 6-phosphate (R02740, EC 5.3.1.9). Catalysed by glucose-6-phosphate isomerase: pgi (G3257_23345).
* alpha-D-Glucose 6-phosphate <=> D-Fructose 6-phosphate (R13199, EC 5.3.1.9). Catalysed by glucose-6-phosphate isomerase: pgi.
* D-Glucose 1-phosphate <=> CDP-glucose. CTP + D-Glucose 1-phosphate <=> Diphosphate + CDP-glucose (R00956, EC 2.7.7.33). Catalysed by glucose-1-phosphate cytidylyltransferase: rfbF (G3257_27405).
* D-Glucose 1-phosphate => dTDP-glucose. dTTP + D-Glucose 1-phosphate <=> Diphosphate + dTDP-glucose (R02328, EC 2.7.7.24). Catalysed by glucose-1-phosphate thymidylyltransferase: rfbA (G3257_24985), rfbA (G3257_27320).
* Arabinan => L-Arabinose. Arabinan + H2O <=> Arabinan + L-Arabinose (R01762, EC 3.2.1.55). Catalysed by alpha-L-arabinofuranosidase: G3257_02160.
* D-Mannose => D-Mannose 6-phosphate. Protein N(pi)-phospho-L-histidine + D-Mannose <=> Protein histidine + D-Mannose 6-phosphate (R02630, EC 2.7.1.191). Catalysed by mannose PTS system EIIA component: G3257_04745.
* GDP-mannose => GDP-D-mannuronate. GDP-mannose + H2O + 2 NAD+ <=> GDP-D-mannuronate + 2 NADH + 2 H+ (R00880, EC 1.1.1.132). Catalysed by GDP-mannose 6-dehydrogenase: G3257_08340.
* D-Fructose => D-Fructose 6-phosphate. ATP + D-Fructose <=> ADP + D-Fructose 6-phosphate (R00760, EC 2.7.1.4). Catalysed by fructokinase: G3257_12845.

Modules complete in this genome:
* UDP-Glc biosynthesis, Glc => UDP-Glc (M00549)
* UDP-GlcNAc biosynthesis, prokaryotes, Fru-6P => UDP-GlcNAc (M00909)
* UDP-MurNAc biosynthesis, Fru-6P => UDP-MurNAc (M00995)
* UDP-MurNAc biosynthesis, anhMurNAc => UDP-MurNAc (M00996)
* GDP-Man biosynthesis, Fru-6P => GDP-Man (M01000)
